A KEGG organism pathway
Organism: Staphylococcus simulans (Prokaryotes > Bacteria > Bacilli > Staphylococcus)
Projected from a reference pathway through KEGG orthologs, so not all of it need apply to this organism.

Genes:
  AL483_01245: preprotein translocase subunit SecY [K03076]
  AL483_08890: preprotein translocase subunit SecE [K03073]
  AL483_07580: preprotein translocase subunit SecG [K03075]
  AL483_03690: protein translocase subunit SecDF [K12257]
  yajC (AL483_03685): preprotein translocase subunit YajC [K03210]
  AL483_01915: hypothetical protein [K03217]
  AL483_11310: hypothetical protein [K03217]
  secA (AL483_07825): preprotein translocase subunit SecA [K03070; EC 7.4.2.8]
  AL483_05615: signal recognition particle protein [K03106; EC 3.6.5.4]
  ffs (AL483_09375): signal recognition particle sRNA large type [K01983]
  AL483_05625: signal recognition particle-docking protein FtsY [K03110]
  lepB (AL483_07110): signal peptidase I [K03100; EC 3.4.21.89]
  lepB (AL483_07115): signal peptidase I [K03100; EC 3.4.21.89]
  AL483_05935: lipoprotein signal peptidase [K03101; EC 3.4.23.36]

Name of this pathway: Protein export - Staphylococcus simulans
KEGG pathway ssif03060
Class: Genetic Information Processing > Folding, sorting and degradation
